Pathway: Vancomycin resistance - Oceaniradius stylonematis
KEGG pathway ost01502
Organism: Oceaniradius stylonematis (Prokaryotes > Bacteria > Alphaproteobacteria > Oceaniradius)
Derived from the reference map by orthology, which does not show that the pathway is active here.
Class: Human Diseases > Drug resistance: antimicrobial

Vancomycin (VCM) is a glycopeptide antibiotic agent that inhibits the synthesis of peptidolgycan in the production of bacterial cell walls. It is active in most Gram-positive bacteria and acts by binding to the D-Ala-D-Ala C-terminus of pentapeptide, thus blocking the addition of subunits to the peptidoglycan backbone. The resistance to VCM was first described among enterococci in the late 1980s in Europe. Subsequently, vancomycin-resistant enteococci (VRE) have been observed in many countries. The genes encoding resistance are carried on plasmids that can tranfer themselves from cell to cell and on tranponsons that can jump from plamids to the chromosome. Up to now, at least six resistance operon types are characterized, namely VanA, VanB, VanC, VanD, VanE and VanG. The VanA and VanB operons are detected on plasmids or in the chromosome, whereas the rest are found in the chromosome. In addition, Streptomyces, which is non-pathogenic, non-glycopeptide-producing actinomycete, also shows high-level resistance to VCM. In Streptomyces, novel genes (vanK and vanJ) are characterized with no counterparts found in the resistance clusters of pathogenic bacteria. The expression of vancomycin resistance pathway is induced by the VanS-VanR two component system, and D-Ala-D-Lac or D-Ala-D-Ser dipsipeptides are formed in place of D-Ala-D-Ala dipeptide. Thus, VCM cannot bind to pentadepsipeptide[D-Lac] or pentadepsipeptide[D-Ser]. The D-Ala-D-Lac variation shows high levels of resistance to VCM, especially in VanA type, wheras the D-Ala-D-Ser variation shows low levels of resistance. The modified pepidoglycan can interact with cross-linking enzymes (PBPs), thus cell wall is successfully formed.

[Genes]
- ABWH87_12195: D-alanine--D-alanine ligase [K01921; EC 6.3.2.4]
- alr (ABWH87_05055): (GenBank) alanine racemase [K01775; EC 5.1.1.1]
- ABWH87_12260: UDP-N-acetylmuramoylalanyl-D-glutamyl-2,6-diaminopimelate--D-alanyl-D-alanine ligase [K01929; EC 6.3.2.10]
- mraY (ABWH87_12255): (GenBank) phospho-N-acetylmuramoyl-pentapeptide-transferase [K01000; EC 2.7.8.13]
- murG (ABWH87_12240): (GenBank) undecaprenyldiphospho-muramoylpentapeptide beta-N-acetylglucosaminyltransferase [K02563; EC 2.4.1.227]
